Organism: Populus trichocarpa
Source: MapMan bin assignment (PLAZA 5.0)

Genes assigned to this bin (6):
LOC18106571 LOC7456941 LOC7457697 LOC7463573 LOC7474658 Potri.004G082601

MapMan bin: Protein translocation > nucleus > nucleocytoplasmic transport > cargo receptor activities > import karyopherin (IMB3)
Identifier: 23.5.1.2.4
Parent bin: Protein translocation > nucleus > nucleocytoplasmic transport > cargo receptor activities
